Organism: Aphis glycines. Proteins placed by automatic annotation (unreviewed entries).

Member: fructose-bisphosphatase (EC 3.1.3.11). Genes: AGLY_003864 (A0A6G0TZG8), AGLY_003868 (A0A6G0U0U0)
  beta-D-fructose 1,6-bisphosphate + H2O = beta-D-fructose 6-phosphate + phosphate [RHEA:11064]
Member: triose-phosphate isomerase (EC 5.3.1.1). Genes: AGLY_001349 (A0A6G0U5W8)
  D-glyceraldehyde 3-phosphate = dihydroxyacetone phosphate [RHEA:18585]

Pathway: gluconeogenesis (carbohydrate biosynthesis) in Aphis glycines.
